One subsystem of Lelliottia_amnigena_S28_bc28__testmultiplegenomes_RAST_fbamodel_SEED_model (TheMEMOLab/SalmonMicrobialGenomeAtlas_SMGA), a genome-scale metabolic model of Lelliottia amnigena: 30 reactions and 35 genes.
The model file names no subsystems; reactions are grouped by the subsystem or pathway that their identifiers have in BiGG, VMH, KEGG or MetaCyc, so a group may be only a fragment of its pathway.

1. acetyl CoA L serine O acetyltransferase, EC 2.3.1.30
   Acetyl-CoA + L-Serine → CoA + O-Acetyl-L-serine  (cytosol_0)
   Genes: Lelliottia_amnigena_S28_bc28__testmultiplegenomes.RAST.CDS.2147

2. O3 acetyl L serine hydrogen sulfide 2 amino 2 carboxyethyltransferase, EC 2.5.1.47, 2.5.1.65
   H2S + O-Acetyl-L-serine → Acetate + L-Cysteine  (cytosol_0)
   Genes: Lelliottia_amnigena_S28_bc28__testmultiplegenomes.RAST.CDS.3680 or (Lelliottia_amnigena_S28_bc28__testmultiplegenomes.RAST.CDS.3687 or Lelliottia_amnigena_S28_bc28__testmultiplegenomes.RAST.CDS.3686)

3. O-Acetyl-L-homoserine succinate-lyase (adding cysteine), EC 2.5.1.48
   L-Cysteine + O-Acetyl-L-homoserine ⇌ Acetate + H+ + Cystathionine  (cytosol_0)
   Genes: Lelliottia_amnigena_S28_bc28__testmultiplegenomes.RAST.CDS.2438

4. O3-Acetyl-L-serine acetate-lyase (adding hydrogen sulfide), EC 2.5.1.47, 2.5.1.48
   H2S2O3 + O-Acetyl-L-serine ⇌ Acetate + H+ + S-sulfocysteine  (cytosol_0)
   Genes: Lelliottia_amnigena_S28_bc28__testmultiplegenomes.RAST.CDS.3680

5. RXN-721
   L-Cysteine + O-Acetyl-L-homoserine ⇌ Acetate + H+ + (2R)-2-azaniumyl-4-{[(2R)-2-azaniumyl-2-carboxylatoethyl]sulfanyl}butanoate  (cytosol_0)
   Genes: Lelliottia_amnigena_S28_bc28__testmultiplegenomes.RAST.CDS.2438

6. O Succinyl L homoserine succinate lyase adding cysteine, EC 2.5.1.48, 4.2.99.9
   L-Cysteine + O-Succinyl-L-homoserine ⇌ Succinate + H+ + (2R)-2-azaniumyl-4-{[(2R)-2-azaniumyl-2-carboxylatoethyl]sulfanyl}butanoate  (cytosol_0)
   Genes: Lelliottia_amnigena_S28_bc28__testmultiplegenomes.RAST.CDS.2438

7. L Cysteine hydrogen sulfide lyase deaminating pyruvate forming, EC 4.1.99.1, 4.4.1.1, 4.4.1.28
   H2O + L-Cysteine → NH3 + Pyruvate + H+ + H2S  (cytosol_0)
   Genes: Lelliottia_amnigena_S28_bc28__testmultiplegenomes.RAST.CDS.411

8. D cysteine sulfide lyase deaminating pyruvate forming, EC 4.4.1.15
   H2O + D-Cysteine ⇌ NH3 + Pyruvate + H+ + H2S  (cytosol_0)
   Genes: Lelliottia_amnigena_S28_bc28__testmultiplegenomes.RAST.CDS.4188

9. O4 succinyl L homoserine hydrogen sulfide S 3 amino 3 carboxypropyltransferase, EC 2.5.1.-, 2.5.1.48
   H2S + O-Succinyl-L-homoserine → Succinate + Homocysteine  (cytosol_0)
   Genes: Lelliottia_amnigena_S28_bc28__testmultiplegenomes.RAST.CDS.2438

10. S-Adenosyl-L-methionine:L-homocysteine S-methyltransferase, EC 2.1.1.10
   S-Adenosyl-L-methionine + Homocysteine → S-Adenosyl-homocysteine + L-Methionine + H+  (cytosol_0)
   Genes: Lelliottia_amnigena_S28_bc28__testmultiplegenomes.RAST.CDS.1416

11. S-Adenosyl-L-homocysteine homocysteinylribohydrolase, EC 3.2.2.9
   H2O + S-Adenosyl-homocysteine ⇌ Adenine + S-Ribosylhomocysteine  (cytosol_0)
   Genes: Lelliottia_amnigena_S28_bc28__testmultiplegenomes.RAST.CDS.1504

12. Methylthioadenosine methylthioribohydrolase, EC 3.2.2.16, 3.2.2.9
   H2O + 5-Methylthioadenosine ⇌ Adenine + 5-Methylthio-D-ribose  (cytosol_0)
   Genes: Lelliottia_amnigena_S28_bc28__testmultiplegenomes.RAST.CDS.1504 and Lelliottia_amnigena_S28_bc28__testmultiplegenomes.RAST.CDS.1504

13. ATP:S5-methyl-5-thio-D-ribose 1-phosphotransferase, EC 2.7.1.100
   ATP + 5-Methylthio-D-ribose → ADP + H+ + methylthioribose-1-phosphate  (cytosol_0)
   Genes: Lelliottia_amnigena_S28_bc28__testmultiplegenomes.RAST.CDS.1117

14. 5-Methylthio-5-deoxy-D-ribose-1-phosphate ketol-isomerase, EC 5.3.1.23
   methylthioribose-1-phosphate ⇌ methylthioribulose-1-phosphate  (cytosol_0)
   Genes: Lelliottia_amnigena_S28_bc28__testmultiplegenomes.RAST.CDS.1116

15. S-Methyl-5-thio-D-ribulose-1-phosphate hydro-lyase, EC 4.2.1.109
   methylthioribulose-1-phosphate → H2O + 2,3-diketo5-methylthio-1-phosphopentane  (cytosol_0)
   Genes: Lelliottia_amnigena_S28_bc28__testmultiplegenomes.RAST.CDS.1111

16. 5 methylthio 2 3 dioxopentyl phosphate phosphohydrolase isomerizing, EC 3.1.3.77
   H2O + 2,3-diketo5-methylthio-1-phosphopentane → Phosphate + 1,2-dihydroxy-3-keto-5-methylthiopentene  (cytosol_0)
   Genes: Lelliottia_amnigena_S28_bc28__testmultiplegenomes.RAST.CDS.1112

17. 1 2 dihydroxy 5 methylthiopent 1 en 3 one oxygen oxidoreductase formate forming, EC 1.13.11.54
   O2 + 1,2-dihydroxy-3-keto-5-methylthiopentene → Formate + 2 H+ + 4-methylthio 2-oxobutyrate  (cytosol_0)
   Genes: Lelliottia_amnigena_S28_bc28__testmultiplegenomes.RAST.CDS.1113

18. 2-keto-4-methylthiobutyrate transamination, EC 2.6.1.5, 2.6.1.57
   L-Glutamate + 4-methylthio 2-oxobutyrate ⇌ 2-Oxoglutarate + L-Methionine  (cytosol_0)
   Genes: Lelliottia_amnigena_S28_bc28__testmultiplegenomes.RAST.CDS.1110

19. L-Cysteine:2-oxoglutarate aminotransferase, EC 2.6.1.1, 2.6.1.3
   2-Oxoglutarate + L-Cysteine ⇌ L-Glutamate + Mercaptopyruvate  (cytosol_0)
   Genes: Lelliottia_amnigena_S28_bc28__testmultiplegenomes.RAST.CDS.793 or Lelliottia_amnigena_S28_bc28__testmultiplegenomes.RAST.CDS.1156 or Lelliottia_amnigena_S28_bc28__testmultiplegenomes.RAST.CDS.1305 or Lelliottia_amnigena_S28_bc28__testmultiplegenomes.RAST.CDS.1155 or Lelliottia_amnigena_S28_bc28__testmultiplegenomes.RAST.CDS.1292 or Lelliottia_amnigena_S28_bc28__testmultiplegenomes.RAST.CDS.1721 or Lelliottia_amnigena_S28_bc28__testmultiplegenomes.RAST.CDS.87 or Lelliottia_amnigena_S28_bc28__testmultiplegenomes.RAST.CDS.794

20. 5 Methyltetrahydropteroyltri L glutamate L homocysteine S methyltransferase, EC 2.1.1.14
   Homocysteine + 5-Methyltetrahydropteroyltri-L-glutamate ⇌ L-Methionine + Tetrahydropteroyltri-L-glutamate  (cytosol_0)
   Genes: Lelliottia_amnigena_S28_bc28__testmultiplegenomes.RAST.CDS.4619 or Lelliottia_amnigena_S28_bc28__testmultiplegenomes.RAST.CDS.2515 or Lelliottia_amnigena_S28_bc28__testmultiplegenomes.RAST.CDS.2516

21. ATP L methionine S adenosyltransferase, EC 2.5.1.6
   H2O + ATP + L-Methionine → Phosphate + PPi + S-Adenosyl-L-methionine + H+  (cytosol_0)
   Genes: Lelliottia_amnigena_S28_bc28__testmultiplegenomes.RAST.CDS.3194

22. S adenosyl L methionine carboxy lyase 5 deoxy 5 adenosyl3 aminopropylmethylsulfonium forming, EC 4.1.1.50
   S-Adenosyl-L-methionine + H+ → CO2 + S-Adenosylmethioninamine  (cytosol_0)
   Genes: Lelliottia_amnigena_S28_bc28__testmultiplegenomes.RAST.CDS.1538

23. S-Adenosylmethioninamine:putrescine 3-aminopropyltransferase, EC 2.5.1.16
   Putrescine + S-Adenosylmethioninamine → H+ + 5-Methylthioadenosine + Spermidine  (cytosol_0)
   Genes: Lelliottia_amnigena_S28_bc28__testmultiplegenomes.RAST.CDS.1537

24. L-methionine:oxidized-thioredoxin S-oxidoreductase, EC 1.8.4.13, 1.8.4.14
   H2O + L-Methionine + trdox ⇌ L-Methionine S-oxide + trdrd  (cytosol_0)
   Genes: Lelliottia_amnigena_S28_bc28__testmultiplegenomes.RAST.CDS.1844 or Lelliottia_amnigena_S28_bc28__testmultiplegenomes.RAST.CDS.4304

25. 5-Methyltetrahydrofolate:L-homocysteine S-methyltransferase, EC 2.1.1.13
   Homocysteine + 5-Methyltetrahydrofolate ⇌ L-Methionine + Tetrahydrofolate  (cytosol_0)
   Genes: Lelliottia_amnigena_S28_bc28__testmultiplegenomes.RAST.CDS.2041 or Lelliottia_amnigena_S28_bc28__testmultiplegenomes.RAST.CDS.2040

26. 2 3 diketo 5 methylthiopentyl 1 phosphate keto enol isomerase, EC 3.1.3.77, 5.3.2.5
   2,3-diketo5-methylthio-1-phosphopentane ⇌ 2-Hydroxy-3-keto-5-methylthiopentenyl-1-phosphate  (cytosol_0)
   Genes: Lelliottia_amnigena_S28_bc28__testmultiplegenomes.RAST.CDS.1112

27. 2 hydroxy 5 methylthio 3 oxopent 1 enyl phosphate phosphohydrolase, EC 3.1.3.77, 3.1.3.87
   H2O + 2-Hydroxy-3-keto-5-methylthiopentenyl-1-phosphate → Phosphate + 1,2-dihydroxy-3-keto-5-methylthiopentene  (cytosol_0)
   Genes: Lelliottia_amnigena_S28_bc28__testmultiplegenomes.RAST.CDS.1112

28. S-Adenosyl-L-homocysteine hydrolase, EC 3.3.1.1
   H2O + S-Adenosyl-homocysteine → Homocysteine + Adenosine  (cytosol_0)
   Genes: unknown gene

29. Succinyl-CoA:L-homoserine O-succinyltransferase, EC 2.3.1.46
   Succinyl-CoA + L-Homoserine → CoA + O-Succinyl-L-homoserine  (cytosol_0)
   Genes: Lelliottia_amnigena_S28_bc28__testmultiplegenomes.RAST.CDS.2047 or Lelliottia_amnigena_S28_bc28__testmultiplegenomes.RAST.CDS.2046

30. O Succinyl L homoserine succinate lyase deaminating 2 oxobutanoate forming, EC 2.5.1.48, 4.3.1.-
   H2O + O-Succinyl-L-homoserine → NH3 + Succinate + H+ + 2-Oxobutyrate  (cytosol_0)
   Genes: Lelliottia_amnigena_S28_bc28__testmultiplegenomes.RAST.CDS.2438

Subsystem: Cysteine and methionine metabolism